A KEGG organism pathway
Organism: Leishmania mexicana (Eukaryotes > Protists > Euglenozoa > Kinetoplasts)
The steps and any description are KEGG's general ones. This genome's genes are matched to them by orthology.
Only part of this genome's gene assignments is listed here.

Reaction sequence 1 (genes listed for only part of it):
1) Palmitoyl-CoA => 3-Dehydrosphinganine. Palmitoyl-CoA + L-Serine <=> 3-Dehydrosphinganine + CoA + CO2 (R01281, EC 2.3.1.50). Catalysed by serine palmitoyltransferase: LMXM_33_3740, LMXM_34_0320.
2) 3-Dehydrosphinganine => Sphinganine. Sphinganine + NADP+ <=> 3-Dehydrosphinganine + NADPH + H+ (R02978, EC 1.1.1.102). Catalysed by 3-dehydrosphinganine reductase: LMXM_34_0330.
3) Sphinganine => Dihydroceramide. Reaction R06517.
4) Dihydroceramide => N-Acylsphingosine. Dihydroceramide + 2 Ferrocytochrome b5 + Oxygen + 2 H+ <=> N-Acylsphingosine + 2 Ferricytochrome b5 + 2 H2O (R06519, EC 1.14.19.17). Catalysed by sphingolipid 4-desaturase/C4-monooxygenase: LMXM_26_1670, LMXM_26_1700, LmxM_26_1690_1.
5) N-Acylsphingosine => Sphingosine. Reaction R01494.

Further reactions:
* Sphingosine 1-phosphate => Ethanolamine phosphate. Sphingosine 1-phosphate <=> Ethanolamine phosphate + Hexadecenal (R06516, EC 4.1.2.27). Catalysed by sphinganine-1-phosphate aldolase: LMXM_29_2350.
* Sphinganine 1-phosphate => Ethanolamine phosphate. Sphinganine 1-phosphate <=> Ethanolamine phosphate + Hexadecanal (R02464, EC 4.1.2.27). Catalysed by sphinganine-1-phosphate aldolase: LMXM_29_2350.
* Sphinganine 1-phosphate => Sphinganine. Sphinganine 1-phosphate + H2O <=> Sphinganine + Orthophosphate (R06520, EC 3.1.3.4). Catalysed by phospholipid phosphatase: LMXM_18_0440.
* Ceramide 1-phosphate => N-Acylsphingosine. Ceramide 1-phosphate + H2O <=> N-Acylsphingosine + Orthophosphate (R06522, EC 3.1.3.4). Catalysed by phospholipid phosphatase: LMXM_18_0440.
* N-Acylsphingosine <=> Sphingomyelin. N-Acylsphingosine + Phosphatidylcholine <=> Sphingomyelin + 1,2-Diacyl-sn-glycerol (R08969, EC 2.7.8.27). Catalysed by sphingomyelin synthase / ceramide phosphoethanolamine synthase / phosphatidylethanolamine phospholipase C: LMXM_34_4990.
* N-Acylsphingosine => Ceramide phosphoethanolamine. Phosphatidylethanolamine + N-Acylsphingosine <=> Ceramide phosphoethanolamine + 1,2-Diacyl-sn-glycerol (R13541, EC 2.7.8.48). Catalysed by sphingomyelin synthase / ceramide phosphoethanolamine synthase / phosphatidylethanolamine phospholipase C: LMXM_34_4990.
* Sphingosine 1-phosphate => Sphingosine. Sphingosine 1-phosphate + H2O <=> Sphingosine + Orthophosphate (R06521, EC 3.1.3.4). Catalysed by phospholipid phosphatase: LMXM_18_0440.

This pathway is Sphingolipid metabolism - Leishmania mexicana.
KEGG pathway lmi00600
Class: Metabolism > Lipid metabolism
